Fbxl12
Organism: Mus musculus (translated from human by orthology)
Identifier: Q9EPX5
Protein name: F-box/LRR-repeat protein 12

Regulation collected from pathway and interaction resources:
1. Tgfbr1 (TGF-beta receptor type-1) acts on Fbxl12 [HPRD, PhosphoPoint; PMID 15761153]
2. Binding partners, no direction known: Cdkn1c [HPRD, SPIKE; PMID 18660753]; Fxyd3 [HPRD, SPIKE; PMID 16169070]; Skp1 [HINT, HuRI, IntAct; PMID 18660753, 33961781, 32296183]